One subsystem of EMBL GEMs Calditerricola satsumensis JCM 14719, a genome-scale metabolic model of Calditerricola satsumensis JCM 14719: 7 reactions and 4 genes.
The model file names no subsystems; reactions are grouped by the subsystem or pathway that their identifiers have in BiGG, VMH, KEGG or MetaCyc, so a group may be only a fragment of its pathway.

1. Cystathionine g lyase, EC 4.4.1.1
   L-Cystathionine + H2O => 2-Oxobutanoate + L-Cysteine + Ammonium  (cytosol)
   Genes: WP_054673567.1

2. Cystathionine b-lyase, EC 4.4.1.8
   L-Cystathionine + H2O => L-Homocysteine + Ammonium + Pyruvate  (cytosol)
   Genes: WP_054673567.1

3. Adenosylhomocysteinase, EC 3.3.1.1
   S-Adenosyl-L-homocysteine + H2O <=> Adenosine + L-Homocysteine  (cytosol)
   Genes: WP_054672690.1

4. Cytosine 5 methyltransferase, EC 2.1.1.37
   S-Adenosyl-L-methionine + Cytosine <=> S-Adenosyl-L-homocysteine + H+ + 5-Methylcytosine  (cytosol)

5. S-adenosylhomocysteine nucleosidase, EC 3.2.2.9
   S-Adenosyl-L-homocysteine + H2O => Adenine + S-Ribosyl-L-homocysteine  (cytosol)
   Genes: WP_054668910.1

6. 1 2 dihydroxy 3 keto 5 methylthiopentene dioxygenase  2 keto 4 methylthiobutyrate
   O2 + 1 2 dihydroxy 3 keto 5 methylthiopentene => Formate + 2-keto-4-methylthiobutyrate  (cytosol)
   Genes: WP_054672847.1

7. Methionine g lyase, EC 4.4.1.11
   H2O + L-Methionine => 2-Oxobutanoate + Ammonium + Methanethiol  (cytosol)
   Genes: WP_054673567.1

Subsystem: Methionine Metabolism